Oxidative phosphorylation in Promachocrinus kerguelensis

Class: Energy metabolism. Proteins placed by automatic annotation (unreviewed entries).

Member: cytochrome-c oxidase (EC 7.1.1.9). Genes: COI (D3W9J1)
  4 Fe(II)-[cytochrome c] + O2 + 8 H(+)(in) = 4 Fe(III)-[cytochrome c] + 2 H2O + 4 H(+)(out) [RHEA:11436]
